Organism: Rhodococcoides kyotonense. Proteins placed by automatic annotation (unreviewed entries).

Member: phosphoenolpyruvate guanylyltransferase (EC 2.7.7.105). Genes: fbiD (A3K89_07870, A0A177YAZ2), fbiD (SAMN05421642_101510, A0A239DDN3)
  phosphoenolpyruvate + GTP + H(+) = enolpyruvoyl-2-diphospho-5'-guanosine + diphosphate [RHEA:30519]

Pathway: coenzyme F420 biosynthesis (cofactor biosynthesis) in Rhodococcoides kyotonense.
